Organism: Actinoplanes missouriensis 431. Proteins placed by automatic annotation (unreviewed entries).

Member: glycerol-3-phosphate dehydrogenase [NAD(P)(+)] (EC 1.1.1.94); glycerol-3-phosphate dehydrogenase (NAD(+)) (EC 1.1.1.8). Genes: gpsA (AMIS_31630, I0H5U6), gpsA (AMIS_70870, I0HH20)
  sn-glycerol 3-phosphate + NAD(+) = dihydroxyacetone phosphate + NADH + H(+) [RHEA:11092]
  sn-glycerol 3-phosphate + NADP(+) = dihydroxyacetone phosphate + NADPH + H(+) [RHEA:11096]

Pathway: glycerophospholipid metabolism (membrane lipid metabolism) in Actinoplanes missouriensis 431.
